Organism: Brassica napus
Source: PlantRegMap
Method: promoter motif matches that lie in conserved elements or pass the FunTFBS conservation filter

Targets with a functional binding site (FunTFBS) (348):
BNACNNG15100D, BnaA07g32380D, BnaC07g43180D, BnaA10g11500D, BnaA06g21520D, BnaA10g25620D, BnaC02g15980D, BnaC06g12560D, BnaC09g07640D, BnaC02g04550D, BnaA02g13230D, BnaA09g38630D, BnaA08g19270D, BnaCnng18380D, BnaA08g25740D, BnaCnng04110D, BnaA09g29710D, BnaC06g17080D, BnaA10g23760D, BnaCnng36920D, BnaA02g34070D, BnaC09g49950D, BnaC09g32750D, BnaC06g24610D, BnaA04g18460D,
BnaA01g15590D, BnaA05g15400D, BnaC08g27010D, BnaA07g28710D, BnaA01g03830D, BnaA10g24240D, BNAA02G18180D, BnaA03g50740D, BnaA03g02000D, BnaC04g43940D, BnaC08g00180D, BnaA08g22160D, BnaA03g44730D, BnaA09g55360D, BNAC03G75640D, BnaA04g22640D, BnaA05g26600D, BnaA03g17830D, BnaA07g12110D, BnaA06g19810D, BnaA06g10340D, BnaA09g54980D, BnaA03g36260D, BnaA10g22650D, BnaAnng12820D,
BnaC03g27390D, BnaA07g12260D, BnaC06g43940D, BnaA08g16860D, BnaA09g44050D, BnaA03g13820D, BnaA06g36330D, BnaA07g27270D, BnaCnng55970D, BnaA08g18430D, BnaA01g32630D, BnaC05g45120D, BnaC09g29930D, BnaC09g09370D, BnaC06g30260D, BnaC09g47560D, BNAA10G25700D, BnaC04g22080D, BnaA08g28150D, BnaA05g34320D, BnaAnng05920D, BnaC07g43590D, BnaC08g31500D, BnaA09g09140D, BnaC04g34480D,
BnaC03g58490D, BnaA01g31570D, BnaC04g40170D, BnaC04g04570D, BnaA07g23440D, BnaA10g07440D, BnaC03g03480D, BnaC03g42110D, BnaA09g37460D, BnaA03g13460D, BnaC02g46760D, BnaA03g30290D, BnaA01g32670D, BnaA05g16520D, BnaA03g18020D, BnaC04g14500D, BnaA09g00190D, BnaC06g42930D, BnaA03g26920D, BnaA07g30920D, BnaA08g09720D, BnaC04g49890D, BnaCnng27030D, BnaC06g16610D, BNAA06G36050D,
BnaC03g31880D, BnaC03g36270D, BnaA07g35510D, BnaC01g05190D, BnaA03g27270D, BnaA01g25920D, BnaA10g07960D, BnaC03g18680D, BnaC07g21370D, BnaC02g11390D, BnaA02g25450D, BnaA09g19500D, BnaC05g08790D, BnaC08g39940D, BnaA10g09290D, BnaC09g46380D, BnaC02g04560D, BnaA10g22660D, BnaA10g25030D, BnaC04g02020D, BnaC05g01700D, BnaC04g50350D, BnaC03g01030D, BnaA07g18150D, BnaC03g38430D,
BnaC07g12870D, BNAC03G66930D, BnaC05g50920D, BnaCnng01890D, BnaA03g02470D, BnaA06g23270D, BnaA09g35500D, BnaC09g31540D, BnaA09g43380D, BnaA03g11650D, BnaUnng00020D, BnaC07g41450D, BnaA08g29070D, BnaA01g04850D, BnaCnng24180D, BnaA02g07500D, BnaA09g05440D, BnaA08g24770D, BnaA09g41810D, BnaA04g17420D, BnaA01g04890D, BnaA07g28600D, BnaC03g02690D, BnaA08g09710D, BnaCnng71320D,
BnaA07g33230D, BnaC01g39670D, BnaA01g04510D, BnaC01g15670D, BnaC03g02540D, BnaA10g25020D, BnaA02g16460D, BnaA02g24890D, BnaCnng61720D, BnaC03g27140D, BnaA08g24480D, BnaC03g32270D, BnaC04g49900D, BnaA01g00270D, BnaA09g55080D, BnaC06g37530D, BnaAnng30490D, BnaC06g25670D, BnaC06g08290D, BnaC07g15830D, BnaC08g39100D, BnaC07g22470D, BnaC03g36650D, BnaC05g36090D, BnaCnng21080D,
BnaC07g44600D, BnaA04g01980D, BnaC06g17270D, BnaA07g23790D, BnaA03g54420D, BnaCnng53800D, BnaC02g11480D, BnaC04g26710D, BnaAnng23390D, BnaA05g10070D, BnaC04g01870D, BnaA09g07690D, BnaC08g47600D, BnaA09g05430D, BnaA01g21980D, BnaA05g02330D, BnaA01g08300D, BnaC08g06800D, BnaA05g29790D, BnaA08g20290D, BnaC06g31180D, BnaC05g40640D, BnaA02g16070D, BnaA03g50800D, BnaA07g16210D,
BnaC09g50590D, BnaC03g55240D, BnaA03g30970D, BnaC02g00950D, BnaCnng46150D, BnaC06g15000D, BnaA07g14280D, BnaC03g60240D, BnaA03g16520D, BnaA05g26740D, BnaAnng05910D, BnaAnng24500D, BnaA08g22940D, BnaA07g32370D, BnaC02g22250D, BnaA06g38610D, BnaA04g15200D, BnaA08g12040D, BnaA05g29360D, BnaA09g16650D, BnaA01g07290D, BnaC08g16730D, BnaCnng57420D, BnaC09g49930D, BnaC08g13160D,
BnaC03g16330D, BnaC02g00960D, BnaA09g27300D, BnaC06g25660D, BnaAnng02130D, BnaC09g05010D, BnaA04g04420D, BnaAnng33930D, BnaA03g23010D, BnaC03g21540D, BnaA03g51320D, BnaC08g45520D, BnaC04g26660D, BnaC06g37790D, BnaA08g24310D, BnaC05g41370D, BnaC09g48860D, BnaC03g16740D, BNAC02G24220D, BnaC05g08810D, BnaCnng18390D, BnaA10g06860D, BnaC01g05990D, BnaC08g39510D, BnaA03g30300D,
BnaC01g05980D, BnaA02g35250D, BnaA02g11500D, BnaC05g09450D, BnaC08g29560D, BnaC08g28900D, BnaC01g06430D, BnaC08g31280D, BnaA03g51870D, BnaC01g01270D, BnaA10g00460D, BnaA03g17140D, BnaC06g37560D, BnaC06g09080D, BNAC04G23900D, BnaA06g33520D, BnaA02g03810D, BnaA08g23780D, BnaC08g35990D, BnaA03g23190D, BnaC09g28410D, BnaA08g06290D, BnaC04g25170D, BNAC08G12600D, BnaA03g51100D,
BnaC02g10570D, BnaC01g15350D, BnaC02g42930D, BnaC06g22490D, BNAC03G37520D, BnaC02g04270D, BNAA05G10680D, BnaA08g26590D, BnaCnng24170D, BnaA05g10700D, BnaA09g41800D, BnaA06g27840D, BnaC08g27710D, BNAC05G40760D, BnaC09g43770D, BnaC01g29370D, BnaC01g33110D, BnaA01g13310D, BnaA05g20550D, BnaA05g22580D, BnaA09g37160D, BnaA04g01210D, BnaA06g34430D, BnaA03g04270D, BnaC02g38460D,
BnaA06g12020D, BnaCnng52920D, BnaC03g51980D, BnaC09g05000D, BnaA07g23780D, BnaC08g23310D, BNAC06G40440D, BnaA05g29350D, BNAA04G27560D, BnaC06g24620D, BnaC03g58250D, BnaC03g64130D, BnaA06g21540D, BnaA03g35780D, BnaCnng51060D, BnaA01g06350D, BnaA06g21890D, BnaC09g48530D, BnaA09g08220D, BnaA09g36180D, BnaA05g02190D, BnaA09g48150D, BnaC09g50680D, BNAA06G07400D, BnaA02g27940D,
BnaC01g27820D, BnaC03g34820D, BnaA05g08150D, BnaC08g06440D, BNAC05G51780D, BnaC04g56800D, BnaC03g16340D, BnaA09g37450D, BnaC07g06510D, BnaC07g44660D, BnaA09g50870D, BnaC02g01170D, BnaA03g29560D, BnaA05g34330D, BnaA10g28130D, BnaC03g71060D, BnaA08g00070D, BnaC09g15550D, BnaA03g25680D, BnaA07g09320D, BnaC03g05800D, BnaC07g19010D, BnaA02g35330D

Regulon: BnaA10g22560D targets
